L-histidine biosynthesis in Endobacter medicaginis

Class: Amino-acid biosynthesis. Proteins placed by automatic annotation (unreviewed entries).

Sub-pathway: L-histidine from 5-phospho-alpha-D-ribose 1-diphosphate
Step 1 of 9: ATP phosphoribosyltransferase (EC 2.4.2.17). Genes: hisG (FHR90_003005, A0A839V2Q9)
  1-(5-phospho-beta-D-ribosyl)-ATP + diphosphate = 5-phospho-alpha-D-ribose 1-diphosphate + ATP [RHEA:18473]
Step 2 of 9: phosphoribosyl-ATP diphosphatase (EC 3.6.1.31). Genes: hisE (FHR90_002735, A0A839UX26)
  1-(5-phospho-beta-D-ribosyl)-ATP + H2O = 1-(5-phospho-beta-D-ribosyl)-5'-AMP + diphosphate + H(+) [RHEA:22828]
Step 3 of 9: phosphoribosyl-AMP cyclohydrolase (EC 3.5.4.19); phosphoribosyl-ATP diphosphatase (EC 3.6.1.31). Genes: hisI (FHR90_000768, A0A839UX61)
  1-(5-phospho-beta-D-ribosyl)-5'-AMP + H2O = 1-(5-phospho-beta-D-ribosyl)-5-[(5-phospho-beta-D-ribosylamino)methylideneamino]imidazole-4-carboxamide [RHEA:20049]
  1-(5-phospho-beta-D-ribosyl)-ATP + H2O = 1-(5-phospho-beta-D-ribosyl)-5'-AMP + diphosphate + H(+) [RHEA:22828]
Step 4 of 9: 1-(5-phosphoribosyl)-5-[(5-phosphoribosylamino)methylideneamino]imidazole-4-carboxamide isomerase (EC 5.3.1.16). Genes: hisA (FHR90_002733, A0A850NV11)
  1-(5-phospho-beta-D-ribosyl)-5-[(5-phospho-beta-D-ribosylamino)methylideneamino]imidazole-4-carboxamide = 5-[(5-phospho-1-deoxy-D-ribulos-1-ylimino)methylamino]-1-(5-phospho-beta-D-ribosyl)imidazole-4-carboxamide [RHEA:15469]
Step 5 of 9: imidazole glycerol-phosphate synthase (EC 4.3.2.10). Genes: hisF (FHR90_002734, A0A850NXP1)
  5-[(5-phospho-1-deoxy-D-ribulos-1-ylimino)methylamino]-1-(5-phospho-beta-D-ribosyl)imidazole-4-carboxamide + L-glutamine = D-erythro-1-(imidazol-4-yl)glycerol 3-phosphate + 5-amino-1-(5-phospho-beta-D-ribosyl)imidazole-4-carboxamide + L-glutamate + H(+) [RHEA:24793]
Step 5 of 9: imidazole glycerol-phosphate synthase (EC 4.3.2.10); glutaminase (EC 3.5.1.2). Genes: hisH (FHR90_002731, A0A839V313)
  5-[(5-phospho-1-deoxy-D-ribulos-1-ylimino)methylamino]-1-(5-phospho-beta-D-ribosyl)imidazole-4-carboxamide + L-glutamine = D-erythro-1-(imidazol-4-yl)glycerol 3-phosphate + 5-amino-1-(5-phospho-beta-D-ribosyl)imidazole-4-carboxamide + L-glutamate + H(+) [RHEA:24793]
  L-glutamine + H2O = L-glutamate + NH4(+) [RHEA:15889]
Step 6 of 9: imidazoleglycerol-phosphate dehydratase (EC 4.2.1.19). Genes: hisB (FHR90_002729, A0A839V5Q7)
  D-erythro-1-(imidazol-4-yl)glycerol 3-phosphate = 3-(imidazol-4-yl)-2-oxopropyl phosphate + H2O [RHEA:11040]
Step 7 of 9: histidinol-phosphate transaminase (EC 2.6.1.9). Genes: hisC (FHR90_002499, A0A850NMW3)
  L-histidinol phosphate + 2-oxoglutarate = 3-(imidazol-4-yl)-2-oxopropyl phosphate + L-glutamate [RHEA:23744]
Step 9 of 9: histidinol dehydrogenase (EC 1.1.1.23). Genes: hisD (FHR90_003004, A0A850NRV6)
  L-histidinol + 2 NAD(+) + H2O = L-histidine + 2 NADH + 3 H(+) [RHEA:20641]

Not placed at a step:
Other members. Genes: hisZ (FHR90_002144, A0A839V0V5)
